MapMan bin: Protein modification > acetylation > NatA N-terminal acetylase complex > catalytic component NAA10
Species: Hordeum vulgare
Database: MapMan bin assignment (PLAZA 5.0)
Identifier: 18.2.1.1
Parent bin: Protein modification > acetylation > NatA N-terminal acetylase complex

Genes assigned to this bin (1):
- Horvu_MOREX_2H01G725000
